Alternate Carbon Metabolism in Nocardiopsis xinjiangensis YIM 90004
Subsystem of EMBL GEMs Nocardiopsis xinjiangensis YIM 90004, a genome-scale metabolic model of Nocardiopsis xinjiangensis YIM 90004. It holds 83 reactions and 85 genes.
The model file names no subsystems; reactions are grouped by the subsystem or pathway that their identifiers have in BiGG, VMH, KEGG or MetaCyc, so a group may be only a fragment of its pathway.

- ATP + Coenzyme A + Propionate (n-C3:0) -> ADP + Phosphate + Propanoyl-CoA in the cytosol. Acetate-CoA ligase (ADP-forming) (EC 6.2.1.13), encoded by WP_017609078.1.
- N-acetylmuramate 6-phosphate + H2O -> N-Acetyl-D-glucosamine 6-phosphate + D-Lactate in the cytosol. N-acetylmuramate 6-phosphate hydrolase (EC 4.2.1.126), encoded by WP_033353712.1.
- Adenosine + H2O -> Adenine + D-Ribose in the cytosol. Adenosine hydrolase (EC 3.2.2.8), encoded by WP_017607253.1.
- ATP + D-Ribose -> ADP + H+ + Alpha-D-Ribose 5-phosphate in the cytosol. Ribokinase (EC 2.7.1.15), encoded by WP_017607134.1.
- Methanol + Nicotinamide adenine dinucleotide <-> Formaldehyde + H+ + Nicotinamide adenine dinucleotide - reduced in the cytosol. Alcohol dehydrogenase (methanol) (EC 1.1.1.244), encoded by WP_017608568.1.
- D-Glyceraldehyde + H+ + Nicotinamide adenine dinucleotide - reduced <-> Glycerol + Nicotinamide adenine dinucleotide in the cytosol. Alcohol dehydrogenase (glycerol) (EC 1.1.1.72), encoded by WP_017607785.1.
- Glycerol + Nicotinamide adenine dinucleotide -> Dihydroxyacetone + H+ + Nicotinamide adenine dinucleotide - reduced in the cytosol. Glycerol dehydrogenase (EC 1.1.1.6), encoded by WP_017607553.1.
- ATP + Glycerol -> ADP + Glycerol 3-phosphate + H+ in the cytosol. Glycerol kinase (EC 2.7.1.30), encoded by WP_017608408.1.
- Glycerol 3-phosphate + H2O -> Glycerol + Phosphate in the cytosol. Glycerol-3-phosphatase (EC 3.1.3.21), encoded by WP_017608748.1.
- Butanal + H2O + Nicotinamide adenine dinucleotide -> Butyrate (n-C4:0) + 2 H+ + Nicotinamide adenine dinucleotide - reduced in the cytosol. Aldehyde dehydrogenase (butanal, NAD), encoded by WP_017609082.1 or WP_017610249.1.
- Allantoate + 2 H+ + 2 H2O -> CO2 + 2 Ammonium + (-)-Ureidoglycolate in the cytosol. Allantoate amidohydrolase (EC 3.5.3.9), encoded by WP_017611414.1.
- L-Arabinose <-> L-Ribulose in the cytosol. L-arabinose isomerase (EC 5.3.1.4), encoded by WP_017608152.1.
- ATP + L-Ribulose -> ADP + H+ + L-Ribulose 5-phosphate in the cytosol. L-ribulokinase (L-ribulose) (EC 2.7.1.16), no gene assigned.
- L-Ribulose 5-phosphate <-> D-Xylulose 5-phosphate in the cytosol. L-ribulose-phosphate 4-epimerase (EC 5.1.3.4), encoded by WP_017608153.1.
- L-Arginine + H2O -> L-Citrulline + Ammonium in the cytosol. Arginine deiminase (EC 3.5.3.6), encoded by WP_017607784.1.
- H2O + Cyclic diguanosine monophosphate -> H+ + 5-Phosphoguanylyl(3->5)guanosine in the cytosol. 3,5-cyclic-nucleotide phosphodiesterase, encoded by WP_017607800.1 or WP_017607801.1 or WP_017610142.1 or WP_017610287.1 or WP_017611087.1 or WP_017611343.1 or WP_026126687.1.
- Cytidine + H2O -> Cytosine + D-Ribose in the cytosol. Cytidine hydrolase (EC 3.2.2.8), encoded by WP_017607253.1 or WP_026127024.1.
- 2-Dehydro-3-deoxy-D-gluconate + ATP -> 2-Dehydro-3-deoxy-D-gluconate 6-phosphate + ADP + H+ in the cytosol. 2-dehydro-3-deoxygluconokinase (EC 2.7.1.45), encoded by WP_017608579.1 or WP_026127000.1.
- ATP + Deoxyribose -> 2-Deoxy-D-ribose 5-phosphate + ADP + H+ in the cytosol. Deoxyribokinase (EC 2.7.1.15), encoded by WP_017607134.1.
- 2-Deoxy-D-ribose 5-phosphate -> Acetaldehyde + Glyceraldehyde 3-phosphate in the cytosol. Deoxyribose-phosphate aldolase (EC 4.1.2.4), encoded by WP_033353170.1.
- Acetaldehyde + H2O + Nicotinamide adenine dinucleotide -> Acetate + 2 H+ + Nicotinamide adenine dinucleotide - reduced in the cytosol. Aldehyde dehydrogenase (acetaldehyde, NAD) (EC 1.2.1.5), encoded by WP_017607616.1 or WP_017608669.1 or WP_017609082.1 or WP_017610249.1 or WP_026126544.1 or (WP_017609082.1 and WP_026126544.1).
- 2-Dehydro-3-deoxy-D-galactonate 6-phosphate <-> Glyceraldehyde 3-phosphate + Pyruvate in the cytosol. 2-dehydro-3-deoxy-6-phosphogalactonate aldolase (EC 4.1.2.55), encoded by WP_017610295.1.
- Formyl-CoA + Oxalate <-> Formate + Oxalyl-CoA in the cytosol. Formyl-CoA Transferase (EC 2.8.3.16), encoded by WP_017607863.1.
- ATP + D-Fructose 1-phosphate -> ADP + D-Fructose 1,6-bisphosphate + H+ in the cytosol. Fructose-1-phosphate kinase (EC 2.7.1.56), encoded by WP_017609978.1.
- D-Galactonate -> 2-Dehydro-3-deoxy-D-galactonate + H2O in the cytosol. Galactonate dehydratase (EC 4.2.1.6), encoded by WP_017608578.1 or WP_017610295.1.
- 2-Dehydro-3-deoxy-D-galactonate + ATP -> 2-Dehydro-3-deoxy-D-galactonate 6-phosphate + ADP + H+ in the cytosol. 2-dehydro-3-deoxygalactonokinase (EC 2.7.1.58), no gene assigned.
- H2O + Melibiose -> D-Galactose + D-Glucose in the cytosol. A-galactosidase (melibiose) (EC 3.2.1.22), encoded by WP_017607871.1.
- ATP + D-Galactose <-> ADP + Alpha-D-Galactose 1-phosphate + H+ in the cytosol. Galactokinase (EC 2.7.1.6), encoded by WP_017607878.1.
- D-Glucose <-> D-Fructose in the cytosol. Xylose isomerase (EC 5.3.1.5), encoded by WP_017609229.1.
- ATP + D-Fructose -> ADP + D-Fructose 6-phosphate + H+ in the cytosol. Hexokinase (D-fructose:ATP) (EC 2.7.1.4), encoded by WP_017607458.1 or WP_026127000.1.
- D-Mannose 6-phosphate <-> D-Fructose 6-phosphate in the cytosol. Mannose-6-phosphate isomerase (EC 5.3.1.8), encoded by WP_017608969.1 or WP_017610479.1 or WP_033352956.1.
- D-Glucarate -> 5-Dehydro-4-deoxy-D-glucarate + H2O in the cytosol. Glucarate dehydratase (EC 4.2.1.40), encoded by WP_017611228.1.
- 5-Dehydro-4-deoxy-D-glucarate -> 2-Hydroxy-3-oxopropanoate + Pyruvate in the cytosol. 5-dehydro-4-deoxyglucarate aldolase (EC 4.1.2.20), encoded by WP_026126925.1.
- Hydroxypyruvate <-> 2-Hydroxy-3-oxopropanoate in the cytosol. Hydroxypyruvate isomerase (EC 5.3.1.22), encoded by WP_017610900.1.
- 2-Hydroxy-3-oxopropanoate + H+ + Nicotinamide adenine dinucleotide - reduced <-> (R)-Glycerate + Nicotinamide adenine dinucleotide in the cytosol. Tartronate semialdehyde reductase (EC 1.1.1.60), encoded by WP_017610901.1.
- ATP + D-Gluconate -> 6-Phospho-D-gluconate + ADP + H+ in the cytosol. Gluconokinase (EC 2.7.1.12), encoded by WP_017608415.1.
- Myo-Inositol + Nicotinamide adenine dinucleotide phosphate <-> H+ + Nicotinamide adenine dinucleotide phosphate - reduced + 2-Inosose in the cytosol. Ketoinositol reductase, encoded by WP_017607894.1.
- H2O + Lactose -> D-Galactose + D-Glucose in the cytosol. B-galactosidase (EC 3.2.1.23), encoded by WP_017607892.1 or WP_017609048.1 or WP_083917896.1.
- H2O + Lactose -> D-Galactose + D-Glucose in the periplasm. B-galactosidase (EC 3.2.1.23), encoded by WP_083917896.1.
- 2-Methylcitrate -> Cis-2-Methylaconitate + H2O in the cytosol. 2-methylcitrate dehydratase (EC 4.2.1.79), no gene assigned.
- Cis-2-Methylaconitate + H2O <-> Methylisocitrate in the cytosol. 2-methylisocitrate dehydratase (EC 4.2.1.99), encoded by WP_017610665.1.
- Succinyl-CoA -> (R)-Methylmalonyl-CoA in the cytosol. Methylmalonyl-CoA mutase (EC 5.4.99.2), encoded by (WP_017609215.1 and WP_017609216.1) or (WP_017610367.1 and WP_017611520.1).
- (R)-Methylmalonyl-CoA <-> (S)-Methylmalonyl-CoA in the cytosol. Methylmalonyl-CoA epimerase (EC 5.1.99.1), encoded by WP_017610115.1 or WP_017610363.1.
- Succinyl-CoA + 3-Methylbutanoic acid <-> Succinate + Isovaleryl-CoA in the cytosol. 3-oxoacid CoA-transferase (Succinyl-CoA: 3-methylbutanoate), no gene assigned.
- 4-Methyl-2-oxopentanoate + Coenzyme A + Ferredoxin (oxidized form 4:2) <-> CO2 + H+ + Isovaleryl-CoA + Ferredoxin (reduced form 4:2) in the cytosol. 4-methyl-2-oxopentaoate dehydrogenase (ferredoxin), no gene assigned.
- (S)-3-Methyl-2-oxopentanoate + Coenzyme A + Ferredoxin (oxidized form 4:2) <-> CO2 + H+ + 2-Methylbutanoyl-CoA + Ferredoxin (reduced form 4:2) in the cytosol. 3-methyl-2-oxopentanoate dehydrogenase (ferredoxin), no gene assigned.
- ATP + Coenzyme A + Phenylacetic acid -> AMP + Phenylacetyl-CoA + Diphosphate in the cytosol. Phenylacetate-CoA ligase (EC 6.2.1.30), encoded by WP_017611192.1.
- H+ + Nicotinamide adenine dinucleotide phosphate - reduced + O2 + Phenylacetyl-CoA -> H2O + Nicotinamide adenine dinucleotide phosphate + Ring 1,2-epoxyphenylacetyl-CoA in the cytosol. Ring 1,2-phenylacetyl-CoA epoxidase (NADPH), no gene assigned.
- Ring 1,2-epoxyphenylacetyl-CoA <-> 2-oxepin-2(3H)-ylideneacetyl-CoA in the cytosol. Ring 1,2-epoxyphenylacetyl-CoA isomerase (oxepin-CoA forming), encoded by WP_017611195.1.
- 2-oxepin-2(3H)-ylideneacetyl-CoA + 2 H2O + Nicotinamide adenine dinucleotide phosphate -> 3-oxo-5,6-dehydrosuberyl-CoA + 2 H+ + Nicotinamide adenine dinucleotide phosphate - reduced in the cytosol. Oxepin-CoA hydrolase/ 3-oxo-5,6-dehydrosuberyl-CoA semialdehyde dehydrogenase (NADP+), encoded by WP_017609478.1.
- 3-oxo-5,6-dehydrosuberyl-CoA + Coenzyme A -> 2,3-dehydroadipyl-CoA + Acetyl-CoA in the cytosol. 3-oxo-5,6-dehydrosuberyl-CoA thiolase (EC 2.3.1.223), encoded by WP_017608901.1 and WP_017611195.1.
- 2,3-dehydroadipyl-CoA + H2O <-> (3S)-3-Hydroxyadipyl-CoA in the cytosol. 2,3-dehydroadipyl-CoA hydratase (EC 4.2.1.17), encoded by WP_017610400.1 or WP_017611193.1.
- (3S)-3-Hydroxyadipyl-CoA + Nicotinamide adenine dinucleotide <-> H+ + Nicotinamide adenine dinucleotide - reduced + 3-Oxoadipyl-CoA in the cytosol. 3-hydroxyadipyl-CoA dehydrogenase (NAD+) (EC 1.1.1.35), no gene assigned.
- 2-Phosphoglycolate + H2O -> Glycolate + Phosphate in the cytosol. Phosphoglycolate phosphatase (EC 3.1.3.18), encoded by WP_017607626.1 or WP_017607835.1 or WP_017610783.1.
- Glycolate + Ubiquinone-8 -> Glyoxylate + Ubiquinol-8 in the cytosol. Glycolate oxidase, encoded by WP_017607700.1.
- Glycolate + Menaquinone 8 -> Glyoxylate + Menaquinol 8 in the cytosol. Glycolate oxidase, encoded by WP_017607700.1.
- 2-Demethylmenaquinone 8 + Glycolate -> 2-Demethylmenaquinol 8 + Glyoxylate in the cytosol. Glycolate oxidase, encoded by WP_017607700.1.
- D-Mannose 1-phosphate <-> D-Mannose 6-phosphate in the cytosol. Phosphomannomutase (EC 5.4.2.8), encoded by WP_017608312.1 or WP_017609086.1 or WP_017610168.1 or WP_033352956.1.
- H2O + D-Mannose 6-phosphate -> D-Mannose + Phosphate in the cytosol. Mannose 6-phosphate phosphatase, encoded by WP_026127233.1.
- ATP + D-Mannose -> ADP + H+ + D-Mannose 6-phosphate in the cytosol. Hexokinase (D-mannose:ATP) (EC 2.7.1.7), no gene assigned.
- L-Rhamnose <-> L-Rhamnulose in the cytosol. L-rhamnose isomerase (EC 5.3.1.14), encoded by WP_033352730.1.
- ATP + L-Rhamnulose -> ADP + H+ + L-Rhamnulose 1-phosphate in the cytosol. Rhamnulokinase (EC 2.7.1.5), encoded by WP_017607908.1.
- L-Rhamnulose 1-phosphate <-> Dihydroxyacetone phosphate + L-Lactaldehyde in the cytosol. Rhamnulose-1-phosphate aldolase (EC 4.1.2.19), no gene assigned.
- Dihydroxyacetone phosphate + H2O -> Dihydroxyacetone + Phosphate in the cytosol. Alkaline phosphatase (EC 3.1.3.2), encoded by WP_017610395.1.
- H2O + L-Lactaldehyde + Nicotinamide adenine dinucleotide -> 2 H+ + L-Lactate + Nicotinamide adenine dinucleotide - reduced in the cytosol. Lactaldehyde dehydrogenase (EC 1.2.1.22), encoded by WP_017608669.1 or WP_017609082.1 or WP_017610249.1.
- H+ + L-Lactaldehyde + Nicotinamide adenine dinucleotide - reduced <-> (S)-Propane-1,2-diol + Nicotinamide adenine dinucleotide in the cytosol. Lacaldehyde reductase (S-propane-1,2-diol forming) (EC 1.1.1.77), encoded by WP_026126544.1.
- H2O + Sucrose -> D-Fructose + D-Glucose in the cytosol. Sucrose hydrolyzing enzyme (EC 3.2.1.48), no gene assigned.
- UDPglucose <-> UDPgalactose in the cytosol. UDPglucose 4-epimerase (EC 5.1.3.2), encoded by WP_017607877.1 or WP_017607885.1 or WP_017609266.1 or WP_017609316.1 or WP_017610641.1.
- H2O + Uridine -> D-Ribose + Uracil in the cytosol. Uridine hydrolase (EC 3.2.2.3), encoded by WP_017607253.1 or WP_026127024.1.
- D-Xylose <-> D-Xylulose in the cytosol. Xylose isomerase (EC 5.3.1.5), encoded by WP_017609229.1.
- ATP + D-Xylulose -> ADP + H+ + D-Xylulose 5-phosphate in the cytosol. Xylulokinase (EC 2.7.1.17), no gene assigned.
- Maltose + Maltotriose -> D-Glucose + Maltotetraose in the cytosol. Amylomaltase (maltotriose) (EC 2.4.1.25), encoded by WP_026126793.1.
- Maltose + Maltotetraose -> D-Glucose + Maltopentaose in the cytosol. Amylomaltase (maltotetraose) (EC 2.4.1.25), encoded by WP_026126793.1.
- Maltose + Maltopentaose -> D-Glucose + Maltohexaose in the cytosol. Amylomaltase (maltopentaose) (EC 2.4.1.25), encoded by WP_026126793.1.
- Maltose + Maltohexaose -> D-Glucose + Maltoheptaose in the cytosol. Amylomaltase (maltohexaose) (EC 2.4.1.25), encoded by WP_026126793.1.
- Maltopentaose + Phosphate <-> D-Glucose 1-phosphate + Maltotetraose in the cytosol. Maltodextrin phosphorylase (maltopentaose) (EC 2.4.1.1), no gene assigned.
- D-Glucose 1-phosphate <-> D-Glucose 6-phosphate in the cytosol. Phosphoglucomutase (EC 5.4.2.5), encoded by WP_017608435.1.
- D-Glucose 6-phosphate + UDPglucose -> H+ + Alpha,alpha'-Trehalose 6-phosphate + UDP in the cytosol. Alpha,alpha-trehalose-phosphate synthase (UDP-forming) (EC 2.4.1.15), encoded by WP_017607193.1.
- H2O + Alpha,alpha'-Trehalose 6-phosphate -> D-Glucose 6-phosphate + D-Glucose in the cytosol. Trehalose-6-phosphate hydrolase (EC 3.2.1.93), encoded by WP_017611043.1.
- H2O + Alpha,alpha'-Trehalose 6-phosphate -> Phosphate + Trehalose in the cytosol. Trehalose-phosphatase (EC 3.1.3.12), encoded by WP_017607198.1.
- Trehalose <-> Maltose in the cytosol. Maltose trehalose isomerase (EC 5.4.99.16), encoded by WP_017611041.1 or WP_017611042.1.
- H2O + Maltotetraose -> D-Glucose + Maltotriose in the cytosol. Maltodextrin glucosidase (maltotetraose), no gene assigned.
- H2O + Maltotriose -> D-Glucose + Maltose in the cytosol. Maltodextrin glucosidase (maltotriose) (EC 3.2.1.20), no gene assigned.